Exchange and demand reactions in Vibrio sonorensis CAIM 1076
Subsystem of EMBL GEMs Vibrio sonorensis CAIM 1076, a genome-scale metabolic model of Vibrio sonorensis CAIM 1076. It holds 251 reactions.

Boundary reactions, extracellular space, both ways: (R)-Propane-1,2-diol; (S)-Propane-1,2-diol; D-Glucose; H2O; 2',3'-Cyclic AMP; 2',3'-Cyclic CMP; 2',3'-Cyclic GMP; 2',3'-Cyclic UMP; H+; Bicarbonate; 2 Hydroxymethyl phenol; 2-Phosphoglycolate; 3,4-Dihydroxybenzoate; 3,4-Dihydroxyphenylacetaldehyde; L-Leucine; 3'-AMP; 3'-cmp; 3'-GMP; 3-Oxoadipate; L-alanine-D-glutamate-meso-2,6-diaminoheptanedioate; 3'-UMP; 4-Hydroxyphenylacetaldehyde; L-Alanine; 4-Hydroxy-L-threonine; Chloride; L-alanine-D-glutamate-meso-2,6-diaminoheptanedioate-D-alanine; L-Arabinose; 4-Aminobutanoate; Acetaldehyde; N-Acetyl-D-galactosamine 1-phosphate; N-Acetyl-D-glucosamine 1-phosphate; N-Acetyl-D-glucosamine; Acetate; Choline; Phosphate; O-Acetyl-L-serine; Adenosine; Inosine; Ammonium; Adenine; Agmatine; L-Malate; D-Alanyl-D-alanine; L-Asparagine; L-Cysteine; D-Alanine; L-Glutamine; Glycine; L-Serine; L-Threonine; L-Arginine; Allantoin; AMP; Cys-Gly; N-Acetyl-D-glucosamine(anhydrous)N-Acetylmuramic acid; D Arabinose; Fe3+; Arbutin; L-Lysine; Ornithine; L-Ascorbate; L-Aspartate; Arsenite; Arsenate; Potassium; L-Proline; Cellobiose; Methanol; Butanol; Butyrate (n-C4:0); Benzoate; Calcium; 1,5-Diaminopentane; Choline sulfate; N,N'-diacetylchitobiose; Magnesium; Mn2+; Co2+; Zinc; Succinate; Formate; Cold adapted KDO(2)-lipid (A); Oxalate; CMP; CO2; Coenzyme A; L-Carnitine; Cytosine; Cu2+; Hydrogen cyanide; O2; L-Glutamate; Cytidine; Deoxyadenosine; Deoxyinosine; DAMP; DCMP; Deoxycytidine; Dodecanoate (n-C12:0); 2-Dehydro-3-deoxy-D-gluconate; DGMP; Deoxyguanosine; DIMP; D-Lactate; Dimethyl sulfide; Dimethyl sulfoxide; Dopamine; D-Serine; DTMP; DUMP; Deoxyuridine; Hexadecanoate (n-C16:0); Hexadecenoate (n-C16:1); Octadecanoate (n-C18:0); Octadecenoate (n-C18:1); Tetradecanoate (n-C14:0); Ethanolamine; Ethanol; H2; D-Fructose 6-phosphate; Formaldehyde; Fe2+; Enterochelin; Fe-enterobactin; D-Fructose; L-Fucose; Fumarate; D-Glucose 1-phosphate; Sn-Glycero-3-phosphocholine; Sn-Glycero-3-phosphoethanolamine; Glycerophosphoglycerol; Sn-Glycero-3-phospho-1-inositol; Glycerophosphoserine; D-Glucose 6-phosphate; Alpha-D-Galactose 1-phosphate; D-Galactose; Beta D-Galactose; D-Galactonate; Galactitol; D-Glucosamine 6-phosphate; D-Glucosamine; GDP; Reduced glutathione; D-Gluconate; D-Glucarate; D-Glucuronate 1-phosphate; D-Glucuronate; Glycerol 3-phosphate; D-Glyceraldehyde; Glycine betaine.
Boundary reactions, extracellular space, both ways: Glycerol 2-phosphate; (R)-Glycerate; Glycolate; Glycerol; 4-Amino-4-deoxy-L-arabinose modified core oligosaccharide lipid A (G. metallireducens, variant 1); GMP; Guanosine; Hydrogen peroxide; GTP; Guanine; Hydrogen sulfide; Protoheme; L-Histidine; L-Homoserine; 4-Hydroxyphenylacetate; Hydroquinone; Hypoxanthine; Hexanoate (n-C6:0); Taurine; Isobutyrate; Indole 3 acetaldehyde; L-Isoleucine; IMP; Indole; Myo-Inositol; KDO(2)-lipid IV(A); Lactose; L-alanine-L-glutamate; KDO(2)-lipid (A); L-Lactate; D-Malate; D-Mannose 1-phosphate; D-Mannose 6-phosphate; D-Mannose; Melibiose; L-Methionine; Molybdate; Undecaprenyl diphosphate; Methanesulfonate; Nitrous oxide; Nitrogen; NMN; Nitrite; UMP; N Ribosylnicotinamide C11H15N2O5; Nitrate; Nitric oxide; Uridine; Undecaprenyl diphosphate galactose-rhamnose-mannose-abequose-acetyl; Phenylacetaldehyde; Phenethylamine; Propionate (n-C3:0); 1-Propanol; Phosphonate; L-Prolinylglycine; Putrescine; Pyruvate; Quinate; UDPglucose; Sulfate; L-Tyrosine; L-Valine; Spermidine; Thiocyanate; UDPgalactose; Urea; D-Ribose; Salmochelin-S4-Fe-III; Salmochelin-S4; Salicin; Sulfite; Sulfur; Sucrose; D-tartrate; L-tartrate; Tetrathionate; Thiamin; Thymidine; Trimethylamine; Trimethylamine N-oxide; Toluene; Trehalose; Thiosulfate; Tetradecenoate (n-C14:1); Tyramine; Phosphotyrosine; UDP-N-acetyl-D-glucosamine; Undecaprenyl phosphate; UDP-N-acetyl-D-galactosamine; UDP-D-glucuronate; Uracil; Xanthine; Xanthosine 5'-phosphate; Xanthosine.
Boundary reactions, cytosol, leaves the system: 2-Octaprenyl-6-hydroxyphenol; 4-Hydroxy-benzyl alcohol; 5'-deoxyribose; Lipoate (protein bound); Molybdopterin guanine dinucleotide; (2R,4S)-2-methyl-2,3,3,4-tetrahydroxytetrahydrofuran; Siroheme.